Organism: Rattus norvegicus (translated from human by orthology)

Regulation collected from pathway and interaction resources:
1. Foxp3 regulates transcription of [this gene product] [HTRIdb; PMID 20554955]
2. Binding partners, no direction known: A6HGI2 [HINT, HuRI, IntAct; PMID 22119785, 32439656, 32459176, 33236988, 33961781, 37196677, 37199759, 38517390, 32296183]; Emc2 [HINT, IntAct; PMID 22119785, 26496610, 32439656, 33236988, 33961781, 35271311, 37196677, 37199759, 38517390]; LOC103690298 [HINT, HuRI, IntAct; PMID 35271311, 32296183]; Ndufa3 [HINT, HuRI, IntAct; PMID 35271311, 32296183]; Ndufa3-ps3 [HINT, HuRI, IntAct; PMID 35271311, 32296183]; Slc61a1 [HuRI, IntAct; PMID 32296183]

Target: Mmgt1
Identifier: B5DF51
Protein name: ER membrane protein complex subunit 5